Homologous recombination - Cupriavidus basilensis
KEGG pathway cbw03440
Organism: Cupriavidus basilensis (Prokaryotes > Bacteria > Betaproteobacteria > Cupriavidus)
Genes are placed on KEGG's reference pathway by orthology. The organism may not use every step.
Class: Genetic Information Processing > Replication and repair

## Genes
  RR42_m1259: Single-stranded-DNA-specific exonuclease RecJ [K07462; EC 3.1.-.-]
  RR42_m0442: Single-stranded DNA-binding protein [K03111]
  RR42_s0754: hypothetical protein [K03111]
  RR42_m2847: DNA recombination and repair protein RecO [K03584]
  RR42_m2689: Recombination protein RecR [K06187]
  RR42_m0634: RecA protein [K03553]
  RR42_m3060: DNA polymerase I [K02335; EC 2.7.7.7]
  RR42_m0556: Holliday junction DNA helicase RuvA [K03550]
  RR42_m0555: Holliday junction DNA helicase RuvB [K03551; EC 5.6.2.4]
  RR42_m0558: Crossover junction endodeoxyribonuclease RuvC [K01159; EC 3.1.21.10]
  RR42_m3540: ATP-dependent DNA helicase RecG [K03655; EC 5.6.2.4]
  RR42_m0963: DNA polymerase III alpha subunit [K02337; EC 2.7.7.7]
  RR42_m0002: DNA polymerase III beta subunit [K02338; EC 2.7.7.7]
  RR42_m2692: DNA polymerase III subunits gamma and tau [K02343; EC 2.7.7.7]
  RR42_m3569: DNA polymerase III delta subunit [K02340; EC 2.7.7.7]
  RR42_m2198: DNA polymerase III delta prime subunit [K02341; EC 2.7.7.7]
  RR42_m1628: DNA polymerase III alpha subunit [K02342; EC 2.7.7.7]
  RR42_m2757: DNA polymerase III epsilon subunit [K02342; EC 2.7.7.7]
  RR42_s1030: DNA polymerase III alpha subunit [K02342; EC 2.7.7.7]
  RR42_s3225: DNA polymerase III epsilon subunit [K02342; EC 2.7.7.7]
  RR42_m3305: DNA polymerase III chi subunit [K02339; EC 2.7.7.7]
  RR42_m4099: Helicase PriA essential for oriC/DnaA-independent DNA replication [K04066; EC 5.6.2.4]
  RR42_m2550: Primosomal replication protein N [K02686]
